Organism: Eragrostis curvula
Source: MapMan bin assignment (PLAZA 5.0)

Genes assigned to this bin (1):
- EJB05_25201

MapMan bin: RNA processing > organelle machinery > pre-mRNA splicing > mitochondrial RNA splicing > group-II intron splicing > splicing factor (MISF68)
Identifier: 16.11.4.2.1.11
Parent bin: RNA processing > organelle machinery > pre-mRNA splicing > mitochondrial RNA splicing > group-II intron splicing
